Reactions with no subsystem in Ailuropoda melanoleuca
Subsystem of 9646 (GEMsforTrophicLevels), a genome-scale metabolic model of Ailuropoda melanoleuca. It holds 2 reactions.

1. R06145, EC 2.4.1.87
   N-Acetyllactosamine (G00246) + UDP-D-galactose ⇌ Linear B type 2 trisaccharide + UDP (G10619)  (cytosol)

2. L-gulono-1,4-lactone:oxygen 3-oxidoreductase (R10053), EC 1.1.3.8
   L-gulono-1,4-lactone + O2 ⇌ ascorbate + H2O2  (cytosol)